# Phenylalanine, tyrosine and tryptophan biosynthesis - Hydrogenobacter thermophilus
KEGG pathway hte00400
Organism: Hydrogenobacter thermophilus (Prokaryotes > Bacteria > Aquificota > Hydrogenobacter)
Genes are placed on KEGG's reference pathway by orthology. The organism may not use every step.
Class: Metabolism > Amino acid metabolism

Tryptophan biosynthesis, chorismate => tryptophan (module M00023, complete in this genome):
Step 1: Chorismate => Anthranilate. Chorismate + Ammonia <=> Anthranilate + Pyruvate + H2O (R00985, EC 4.1.3.27). Catalysed by anthranilate synthase component I: Hydth_0772; anthranilate synthase component II: Hydth_0077. Alternatively: Chorismate + L-Glutamine <=> Anthranilate + Pyruvate + L-Glutamate (R00986, EC 4.1.3.27). Catalysed by anthranilate synthase component I: Hydth_0772; anthranilate synthase component II: Hydth_0077.
Step 2: Anthranilate <=> N-(5-Phospho-D-ribosyl)anthranilate. N-(5-Phospho-D-ribosyl)anthranilate + Diphosphate <=> Anthranilate + 5-Phospho-alpha-D-ribose 1-diphosphate (R01073, EC 2.4.2.18). Catalysed by anthranilate phosphoribosyltransferase: Hydth_1476.
Step 3: N-(5-Phospho-D-ribosyl)anthranilate <=> 1-(2-Carboxyphenylamino)-1-deoxy-D-ribulose 5-phosphate (R03509, EC 5.3.1.24). Catalysed by phosphoribosylanthranilate isomerase: Hydth_0191.
Step 4: 1-(2-Carboxyphenylamino)-1-deoxy-D-ribulose 5-phosphate <=> Indoleglycerol phosphate. 1-(2-Carboxyphenylamino)-1-deoxy-D-ribulose 5-phosphate <=> Indoleglycerol phosphate + CO2 + H2O (R03508, EC 4.1.1.48). Catalysed by indole-3-glycerol phosphate synthase: Hydth_0110.
Step 5: Indoleglycerol phosphate <=> L-Tryptophan. L-Serine + Indoleglycerol phosphate <=> L-Tryptophan + D-Glyceraldehyde 3-phosphate + H2O (R02722, EC 4.2.1.20). Catalysed by tryptophan synthase alpha chain: Hydth_1688; tryptophan synthase beta chain: Hydth_1030; tryptophan synthase beta chain: Hydth_1059.

Shikimate pathway, phosphoenolpyruvate + erythrose-4P => chorismate (module M00022, partly present):
Step 1: Phosphoenolpyruvate + D-Erythrose 4-phosphate => 2-Dehydro-3-deoxy-D-arabino-heptonate 7-phosphate. Reaction R01826. No gene is listed for this step.
Step 2: 2-Dehydro-3-deoxy-D-arabino-heptonate 7-phosphate => 3-Dehydroquinate. Reaction R03083. No gene is listed for this step.
Step 3: 3-Dehydroquinate <=> 3-Dehydroshikimate. 3-Dehydroquinate <=> 3-Dehydroshikimate + H2O (R03084, EC 4.2.1.10). Catalysed by 3-dehydroquinate dehydratase I: Hydth_0192.
Step 4: 3-Dehydroshikimate <=> Shikimate. Shikimate + NADP+ <=> 3-Dehydroshikimate + NADPH + H+ (R02413, EC 1.1.1.25). Catalysed by shikimate dehydrogenase: Hydth_1298.
Step 5: Shikimate => Shikimate 3-phosphate. ATP + Shikimate <=> ADP + Shikimate 3-phosphate (R02412, EC 2.7.1.71). Catalysed by shikimate kinase: Hydth_0066.
Step 6: Shikimate 3-phosphate <=> 5-O-(1-Carboxyvinyl)-3-phosphoshikimate. Phosphoenolpyruvate + Shikimate 3-phosphate <=> Orthophosphate + 5-O-(1-Carboxyvinyl)-3-phosphoshikimate (R03460, EC 2.5.1.19). Catalysed by 3-phosphoshikimate 1-carboxyvinyltransferase: Hydth_1714.
Step 7: 5-O-(1-Carboxyvinyl)-3-phosphoshikimate => Chorismate. 5-O-(1-Carboxyvinyl)-3-phosphoshikimate <=> Chorismate + Orthophosphate (R01714, EC 4.2.3.5). Catalysed by chorismate synthase: Hydth_0213.

Tyrosine biosynthesis, chorismate => HPP => tyrosine (module M00025, partly present):
Step 1: Chorismate <=> Prephenate (R01715, EC 5.4.99.5). Catalysed by chorismate mutase / prephenate dehydratase: Hydth_1387.
Step 2: Prephenate <=> 3-(4-Hydroxyphenyl)pyruvate. Prephenate + NAD+ <=> 3-(4-Hydroxyphenyl)pyruvate + CO2 + NADH + H+ (R01728, EC 1.3.1.12). Catalysed by prephenate dehydrogenase: Hydth_0662.
Step 3: 3-(4-Hydroxyphenyl)pyruvate <=> L-Tyrosine. L-Tyrosine + 2-Oxoglutarate <=> 3-(4-Hydroxyphenyl)pyruvate + L-Glutamate (R00734, EC 2.6.1.1, 2.6.1.9). Catalysed by aspartate aminotransferase: Hydth_0009; histidinol-phosphate aminotransferase: Hydth_1516.

Further reactions:
Prephenate => Phenylpyruvate. Prephenate <=> Phenylpyruvate + H2O + CO2 (R01373, EC 4.2.1.51). Catalysed by chorismate mutase / prephenate dehydratase: Hydth_1387.
Phenylpyruvate <=> L-Phenylalanine. L-Phenylalanine + 2-Oxoglutarate <=> Phenylpyruvate + L-Glutamate (R00694, EC 2.6.1.1, 2.6.1.9). Catalysed by aspartate aminotransferase: Hydth_0009; histidinol-phosphate aminotransferase: Hydth_1516.
L-Arogenate => L-Phenylalanine. L-Arogenate <=> L-Phenylalanine + H2O + CO2 (R00691, EC 4.2.1.51). Catalysed by chorismate mutase / prephenate dehydratase: Hydth_1387.
Indoleglycerol phosphate <=> Indole. Indoleglycerol phosphate <=> Indole + D-Glyceraldehyde 3-phosphate (R02340, EC 4.2.1.20). Catalysed by tryptophan synthase alpha chain: Hydth_1688; tryptophan synthase beta chain: Hydth_1030; tryptophan synthase beta chain: Hydth_1059.
Indole => L-Tryptophan. L-Serine + Indole <=> L-Tryptophan + H2O (R00674, EC 4.2.1.20). Catalysed by tryptophan synthase alpha chain: Hydth_1688; tryptophan synthase beta chain: Hydth_1030; tryptophan synthase beta chain: Hydth_1059.
6-Deoxy-5-ketofructose 1-phosphate + L-Aspartate 4-semialdehyde => 2-Amino-3,7-dideoxy-D-threo-hept-6-ulosonic acid. L-Aspartate 4-semialdehyde + 6-Deoxy-5-ketofructose 1-phosphate <=> 2-Amino-3,7-dideoxy-D-threo-hept-6-ulosonic acid + Hydroxypyruvaldehyde phosphate (R08568, EC 2.2.1.10). Catalysed by fructose-bisphosphate aldolase / 2-amino-3,7-dideoxy-D-threo-hept-6-ulosonate synthase: Hydth_0011.
2-Amino-3,7-dideoxy-D-threo-hept-6-ulosonic acid => 3-Dehydroquinate. 2-Amino-3,7-dideoxy-D-threo-hept-6-ulosonic acid + H2O + NAD+ <=> 3-Dehydroquinate + Ammonia + NADH + H+ (R08569, EC 1.4.1.24). Catalysed by 3-dehydroquinate synthase II: Hydth_1191.

Modules complete in this genome:
Tryptophan biosynthesis, chorismate => tryptophan (M00023)
